Coenzyme metabolism > iron-sulfur cluster assembly machinery > cytosolic CIA system > transfer phase > assembly factor (NAR1)
Utricularia gibba, MapMan bin assignment (PLAZA 5.0)

Identifier: 7.11.3.2.4
Parent bin: Coenzyme metabolism > iron-sulfur cluster assembly machinery > cytosolic CIA system > transfer phase

Genes assigned to this bin (1):
- unitig_749.g13618
